Pathway: Carbon fixation in photosynthetic organisms - Halapricum salinum
KEGG pathway hsn00710
Organism: Halapricum salinum (Prokaryotes > Archaea > Methanobacteriota > Halapricum)
Projected from a reference pathway through KEGG orthologs, so not all of it need apply to this organism.
Class: Metabolism > Energy metabolism

## CAM (Crassulacean acid metabolism), dark (module M00168, complete in this genome)
1. Phosphoenolpyruvate + CO2 => Oxaloacetate. Orthophosphate + Oxaloacetate <=> H2O + Phosphoenolpyruvate + CO2 (R00345, EC 4.1.1.31). Catalysed by phosphoenolpyruvate carboxylase: DV733_16615.
2. Oxaloacetate => (S)-Malate. (S)-Malate + NAD+ <=> Oxaloacetate + NADH + H+ (R00342, EC 1.1.1.37). Catalysed by malate dehydrogenase: DV733_08435.

## Reductive pentose phosphate cycle (Calvin cycle) (module M00165, partly present)
1. CO2 + D-Ribulose 1,5-bisphosphate => 3-Phospho-D-glycerate. D-Ribulose 1,5-bisphosphate + CO2 + H2O <=> 2 3-Phospho-D-glycerate (R00024, EC 4.1.1.39). Catalysed by ribulose-bisphosphate carboxylase large chain: rbcL (DV733_16125).
2. 3-Phospho-D-glycerate => 3-Phospho-D-glyceroyl phosphate. ATP + 3-Phospho-D-glycerate <=> ADP + 3-Phospho-D-glyceroyl phosphate (R01512, EC 2.7.2.3). Catalysed by phosphoglycerate kinase: pgk (DV733_07770).
3. 3-Phospho-D-glyceroyl phosphate => D-Glyceraldehyde 3-phosphate. D-Glyceraldehyde 3-phosphate + Orthophosphate + NAD+ <=> 3-Phospho-D-glyceroyl phosphate + NADH + H+ (R01061, EC 1.2.1.12). Catalysed by glyceraldehyde 3-phosphate dehydrogenase (phosphorylating): gap (DV733_07775).
4. D-Glyceraldehyde 3-phosphate <=> Glycerone phosphate (R01015, EC 5.3.1.1). Catalysed by triosephosphate isomerase (TIM): tpiA (DV733_00605).
5. D-Glyceraldehyde 3-phosphate + Glycerone phosphate => D-Fructose 1,6-bisphosphate. D-Fructose 1,6-bisphosphate <=> Glycerone phosphate + D-Glyceraldehyde 3-phosphate (R01068, EC 4.1.2.13). Catalysed by fructose-bisphosphate aldolase, class II: DV733_16775.
6. D-Fructose 1,6-bisphosphate => D-Fructose 6-phosphate. D-Fructose 1,6-bisphosphate + H2O <=> D-Fructose 6-phosphate + Orthophosphate (R00762, EC 3.1.3.11). Catalysed by fructose-1,6-bisphosphatase I: DV733_14145, DV733_11480.
7. D-Fructose 6-phosphate + D-Glyceraldehyde 3-phosphate => D-Erythrose 4-phosphate + D-Xylulose 5-phosphate. Reaction R01067. No gene is listed for this step.
8. D-Erythrose 4-phosphate + Glycerone phosphate => Sedoheptulose 1,7-bisphosphate. Sedoheptulose 1,7-bisphosphate <=> Glycerone phosphate + D-Erythrose 4-phosphate (R01829, EC 4.1.2.13). Catalysed by fructose-bisphosphate aldolase, class II: DV733_16775.
9. From the product of step 7: D-Erythrose 4-phosphate + D-Fructose 6-phosphate => Sedoheptulose 7-phosphate + D-Glyceraldehyde 3-phosphate. Reaction R08575. No gene is listed for this step.
10. From the product of step 8: Sedoheptulose 1,7-bisphosphate => Sedoheptulose 7-phosphate. Reaction R01845. No gene is listed for this step.
11. Sedoheptulose 7-phosphate + D-Glyceraldehyde 3-phosphate => D-Ribose 5-phosphate + D-Xylulose 5-phosphate. Reaction R01641. No gene is listed for this step.
12. D-Ribose 5-phosphate <=> D-Ribulose 5-phosphate (R01056, EC 5.3.1.6). Catalysed by ribose 5-phosphate isomerase A: DV733_09675.
13. From the product of step 11: D-Xylulose 5-phosphate => D-Ribulose 5-phosphate. Reaction R01529. No gene is listed for this step.
14. D-Ribulose 5-phosphate => D-Ribulose 1,5-bisphosphate. Reaction R01523. No gene is listed for this step.

## Further reactions
(S)-Malate <=> Pyruvate + CO2. (S)-Malate + NADP+ <=> Pyruvate + CO2 + NADPH + H+ (R00216, EC 1.1.1.40). Catalysed by malate dehydrogenase (oxaloacetate-decarboxylating)(NADP+): DV733_12430.

## Modules complete in this genome
CAM (Crassulacean acid metabolism), dark (M00168)
